Organism: Amborella trichopoda
Source: MapMan bin assignment (PLAZA 5.0)

Component RPL3 (3):
ATR0753G037, ATR0022G057, ATR0665G587

Component RPL10a (2):
ATR0580G207, ATR0721G061

Component RPL11 (2):
ATR0626G309, ATR0681G025

Component RPL12 (2):
ATR0048G015, ATR0326G010

Component RPL13 (2):
ATR0618G096, ATR0605G092

Component RPL13a (2):
ATR1145G102, ATR0807G183

Component RPL14 (2):
ATR0736G007, ATR0820G200

Component RPL15 (3):
ATR0665G428 ATR0057G044 ATR0057G032

Component RPL17 (6):
ATR0561G023 ATR0561G040 ATR0561G163 ATR0561G200 ATR0561G248 ATR0681G335

Component RPL18 (2):
ATR0150G015, ATR0308G004

Component RPL18a (3):
ATR0661G184, ATR0693G218, ATR0661G549

Component RPL4 (2):
ATR0326G026, ATR0594G179

Component RPL19 (1):
ATR1102G033

Component RPL21 (2):
ATR0598G347, ATR0582G198

Component RPL22 (1):
ATR0757G148

Component RPL23 (1):
ATR0736G036

Component RPL23a (2):
ATR0618G166, ATR0661G337

Component RPL24 (2):
ATR0332G076 ATR0739G083

Component RPL26 (2):
ATR0605G261, ATR0739G116

Component RPL27 (2):
ATR0796G086 ATR0763G266

Component RPL27a (2):
ATR0012G038, ATR0757G196

Component RPL28 (1):
ATR0789G113

Component RPL5 (1):
ATR0743G085

Component RPL29 (2):
ATR0234G001, ATR0693G015

Component RPL30 (3):
ATR0564G453, ATR0680G227, ATR0307G129

Component RPL31 (2):
ATR0605G331, ATR0789G021

Component RPL34 (2):
ATR0564G325, ATR0564G172

Component RPL35 (3):
ATR0759G066, ATR1091G063, ATR0820G095

Component RPL35a (1):
ATR0618G052

Component RPL36 (3):
ATR0680G250, ATR0559G249, ATR0559G213

Component RPL36a (3):
ATR0820G055, ATR0820G271, ATR1127G097

Component RPL37 (2):
ATR0315G156, ATR0787G172

Component RPL6 (1):
ATR0605G236

Component RPL37a (2):
ATR0665G487, ATR1098G129

Component RPL39 (1):
ATR0629G092

Component RPP0 (1):
ATR0618G427

Component RPP1 (2):
ATR0697G004, ATR0304G029

Component RPP2 (1):
ATR1136G029

Component RPP3 (1):
ATR0626G247

Component RPL7 (4):
ATR0705G201, ATR0751G055, ATR0829G183, ATR1153G062

Component RPL7a (1):
ATR0827G145

Component RPL8 (1):
ATR0618G232

Component RPL9 (2):
ATR0829G169, ATR0579G173

Component RPL10 (2):
ATR1132G136, ATR1127G167

MapMan bin: Protein biosynthesis > ribosome biogenesis > large ribosomal subunit (LSU) > LSU proteome
Identifier: 17.1.2.1
Parent bin: Protein biosynthesis > ribosome biogenesis > large ribosomal subunit (LSU)
Child terms with annotated genes: Protein biosynthesis > ribosome biogenesis > large ribosomal subunit (LSU) > LSU proteome > component RPL3 (3); Protein biosynthesis > ribosome biogenesis > large ribosomal subunit (LSU) > LSU proteome > component RPL10a (2); Protein biosynthesis > ribosome biogenesis > large ribosomal subunit (LSU) > LSU proteome > component RPL11 (2); Protein biosynthesis > ribosome biogenesis > large ribosomal subunit (LSU) > LSU proteome > component RPL12 (2); Protein biosynthesis > ribosome biogenesis > large ribosomal subunit (LSU) > LSU proteome > component RPL13 (2); Protein biosynthesis > ribosome biogenesis > large ribosomal subunit (LSU) > LSU proteome > component RPL13a (2); Protein biosynthesis > ribosome biogenesis > large ribosomal subunit (LSU) > LSU proteome > component RPL14 (2); Protein biosynthesis > ribosome biogenesis > large ribosomal subunit (LSU) > LSU proteome > component RPL15 (3); Protein biosynthesis > ribosome biogenesis > large ribosomal subunit (LSU) > LSU proteome > component RPL17 (6); Protein biosynthesis > ribosome biogenesis > large ribosomal subunit (LSU) > LSU proteome > component RPL18 (2); Protein biosynthesis > ribosome biogenesis > large ribosomal subunit (LSU) > LSU proteome > component RPL18a (3); Protein biosynthesis > ribosome biogenesis > large ribosomal subunit (LSU) > LSU proteome > component RPL4 (2); Protein biosynthesis > ribosome biogenesis > large ribosomal subunit (LSU) > LSU proteome > component RPL19 (1); Protein biosynthesis > ribosome biogenesis > large ribosomal subunit (LSU) > LSU proteome > component RPL21 (2); Protein biosynthesis > ribosome biogenesis > large ribosomal subunit (LSU) > LSU proteome > component RPL22 (1); Protein biosynthesis > ribosome biogenesis > large ribosomal subunit (LSU) > LSU proteome > component RPL23 (1); Protein biosynthesis > ribosome biogenesis > large ribosomal subunit (LSU) > LSU proteome > component RPL23a (2); Protein biosynthesis > ribosome biogenesis > large ribosomal subunit (LSU) > LSU proteome > component RPL24 (2); Protein biosynthesis > ribosome biogenesis > large ribosomal subunit (LSU) > LSU proteome > component RPL26 (2); Protein biosynthesis > ribosome biogenesis > large ribosomal subunit (LSU) > LSU proteome > component RPL27 (2); Protein biosynthesis > ribosome biogenesis > large ribosomal subunit (LSU) > LSU proteome > component RPL27a (2); Protein biosynthesis > ribosome biogenesis > large ribosomal subunit (LSU) > LSU proteome > component RPL28 (1); Protein biosynthesis > ribosome biogenesis > large ribosomal subunit (LSU) > LSU proteome > component RPL5 (1); Protein biosynthesis > ribosome biogenesis > large ribosomal subunit (LSU) > LSU proteome > component RPL29 (2); Protein biosynthesis > ribosome biogenesis > large ribosomal subunit (LSU) > LSU proteome > component RPL30 (3); Protein biosynthesis > ribosome biogenesis > large ribosomal subunit (LSU) > LSU proteome > component RPL31 (2); Protein biosynthesis > ribosome biogenesis > large ribosomal subunit (LSU) > LSU proteome > component RPL34 (2); Protein biosynthesis > ribosome biogenesis > large ribosomal subunit (LSU) > LSU proteome > component RPL35 (3); Protein biosynthesis > ribosome biogenesis > large ribosomal subunit (LSU) > LSU proteome > component RPL35a (1); Protein biosynthesis > ribosome biogenesis > large ribosomal subunit (LSU) > LSU proteome > component RPL36 (3); Protein biosynthesis > ribosome biogenesis > large ribosomal subunit (LSU) > LSU proteome > component RPL36a (3); Protein biosynthesis > ribosome biogenesis > large ribosomal subunit (LSU) > LSU proteome > component RPL37 (2); Protein biosynthesis > ribosome biogenesis > large ribosomal subunit (LSU) > LSU proteome > component RPL6 (1); Protein biosynthesis > ribosome biogenesis > large ribosomal subunit (LSU) > LSU proteome > component RPL37a (2); Protein biosynthesis > ribosome biogenesis > large ribosomal subunit (LSU) > LSU proteome > component RPL39 (1); Protein biosynthesis > ribosome biogenesis > large ribosomal subunit (LSU) > LSU proteome > component RPP0 (1); Protein biosynthesis > ribosome biogenesis > large ribosomal subunit (LSU) > LSU proteome > component RPP1 (2); Protein biosynthesis > ribosome biogenesis > large ribosomal subunit (LSU) > LSU proteome > component RPP2 (1); Protein biosynthesis > ribosome biogenesis > large ribosomal subunit (LSU) > LSU proteome > component RPP3 (1); Protein biosynthesis > ribosome biogenesis > large ribosomal subunit (LSU) > LSU proteome > component RPL7 (4); Protein biosynthesis > ribosome biogenesis > large ribosomal subunit (LSU) > LSU proteome > component RPL7a (1); Protein biosynthesis > ribosome biogenesis > large ribosomal subunit (LSU) > LSU proteome > component RPL8 (1); Protein biosynthesis > ribosome biogenesis > large ribosomal subunit (LSU) > LSU proteome > component RPL9 (2); Protein biosynthesis > ribosome biogenesis > large ribosomal subunit (LSU) > LSU proteome > component RPL10 (2)
